A KEGG organism pathway
Organism: Cylindrospermopsis curvispora (Prokaryotes > Bacteria > Cyanobacteriota > Raphidiopsis)
The steps and any description are KEGG's general ones. This genome's genes are matched to them by orthology.
Only part of this genome's gene assignments is listed here.

## Reactions
* Succinate + Quinone => Fumarate + Hydroquinone. Quinone + Succinate <=> Hydroquinone + Fumarate (R02164, EC 1.3.5.1). Catalysed by succinate dehydrogenase flavoprotein subunit: IAR63_16190; succinate dehydrogenase iron-sulfur subunit: IAR63_04570; succinate dehydrogenase cytochrome b subunit: IAR63_14000.
* Ubiquinone + NADH + H+ => Ubiquinol + NAD+. Ubiquinone + NADH + H+ + 4 H+ <=> Ubiquinol + NAD+ + 4 H+ (R11945, EC 7.1.1.2). Catalysed by NAD(P)H-quinone oxidoreductase subunit 1: nuoH (IAR63_11710); NAD(P)H-quinone oxidoreductase subunit 2: IAR63_03340; NAD(P)H-quinone oxidoreductase subunit 3: ndhC (IAR63_01535); NAD(P)H-quinone oxidoreductase subunit 4: ndhD1 (IAR63_03625), IAR63_03740, IAR63_08355, IAR63_14105; NAD(P)H-quinone oxidoreductase subunit 4L: nuoK (IAR63_11725); NAD(P)H-quinone oxidoreductase subunit 5: IAR63_03735, IAR63_08360, IAR63_11930; NAD(P)H-quinone oxidoreductase subunit 6: IAR63_11720; NAD(P)H-quinone oxidoreductase subunit H: IAR63_02770; NAD(P)H-quinone oxidoreductase subunit I: ndhI (IAR63_11715); NAD(P)H-quinone oxidoreductase subunit J: IAR63_01525; NAD(P)H-quinone oxidoreductase subunit K: ndhK (IAR63_01530); NAD(P)H-quinone oxidoreductase subunit L: ndhL (IAR63_07445); NAD(P)H-quinone oxidoreductase subunit M: IAR63_00945; NAD(P)H-quinone oxidoreductase subunit N: IAR63_00920; bidirectional [NiFe] hydrogenase diaphorase subunit: hoxE (IAR63_16645); bidirectional [NiFe] hydrogenase diaphorase subunit: IAR63_16640; bidirectional [NiFe] hydrogenase diaphorase subunit: hoxU (IAR63_16635).

## Other genes on the map
* ppk1 (IAR63_15050): polyphosphate kinase 1 [K00937; EC 2.7.4.1]
* IAR63_12120: inorganic diphosphatase [K01507; EC 3.6.1.1]
* IAR63_17340: F0F1 ATP synthase subunit A [K02108]
* IAR63_17325: F0F1 ATP synthase subunit B [K02109]
* IAR63_17330: F0F1 ATP synthase subunit B' [K02109]
* atpE (IAR63_17335): ATP synthase F0 subunit C [K02110]
* atpA (IAR63_17315): F0F1 ATP synthase subunit alpha [K02111; EC 7.1.2.2, 7.2.2.1]
* atpD (IAR63_16465): F0F1 ATP synthase subunit beta [K02112; EC 7.1.2.2, 7.2.2.1]
* IAR63_17320: F0F1 ATP synthase subunit delta [K02113]
* IAR63_16470: F0F1 ATP synthase subunit epsilon [K02114]
* IAR63_17310: F0F1 ATP synthase subunit gamma [K02115]
* IAR63_14440: protoheme IX farnesyltransferase [K02257; EC 2.5.1.141]
* IAR63_14445: heme A synthase [K02259; EC 1.17.99.9]
* IAR63_06480: cbb3-type cytochrome c oxidase subunit I [K02274; EC 7.1.1.9]
* ctaD (IAR63_13385): cytochrome c oxidase subunit I [K02274; EC 7.1.1.9]
* ctaD (IAR63_14455): cytochrome c oxidase subunit I [K02274; EC 7.1.1.9]
* IAR63_06485: cytochrome c oxidase subunit II [K02275; EC 7.1.1.9]
* IAR63_13380: cytochrome c oxidase subunit II [K02275; EC 7.1.1.9]
* IAR63_14450: cytochrome c oxidase subunit II [K02275; EC 7.1.1.9]
* IAR63_06475: heme-copper oxidase subunit III [K02276; EC 7.1.1.9]
* IAR63_13390: heme-copper oxidase subunit III [K02276; EC 7.1.1.9]
* IAR63_14460: heme-copper oxidase subunit III [K02276; EC 7.1.1.9]
* IAR63_07240: NAD(P)/FAD-dependent oxidoreductase [K03885; EC 1.6.5.9]
* IAR63_15865: NAD(P)/FAD-dependent oxidoreductase [K03885; EC 1.6.5.9]

The pathway described above: Oxidative phosphorylation - Cylindrospermopsis curvispora
KEGG pathway ccur00190
Class: Metabolism > Energy metabolism

## Modules complete in this genome
* NAD(P)H:quinone oxidoreductase, chloroplasts and cyanobacteria (M00145)
* Cytochrome c oxidase, prokaryotes (M00155)
* F-type ATPase, prokaryotes and chloroplasts (M00157)
